Gut microbiome atlas model msp_1370: Reactions with no subsystem (part 2 of 2)
Organism: unclassified RF39 Mollicutes (metagenomic species pangenome msp_1370)
262 reactions.

129. Chloride:hydrogen-peroxide oxidoreductase, EC 1.11.1.10
   H2O2 + 2 Cl- + 2 RH ⇌ 2 H2O + 2 RCl  (cytosol)

130. chloride:hydrogen-peroxide oxidoreductase, EC 1.11.1.10
   H2O2 + Cl- + RH ⇌ 2 H2O + RCl  (cytosol)

131. Aldehyde:NAD+ oxidoreductase, EC 1.2.1.3
   H2O + NAD + RCHO → NADH + Carboxylic acid + 2 H+  (cytosol)

132. Secondary_alcohol:NAD+ oxidoreductase, EC 1.1.1.1
   NADH + H+ + Ketone → NAD + Secondary alcohol  (cytosol)

133. Orthophosphoric-monoester phosphohydrolase (alkaline optimum), EC 3.1.3.1, 3.1.3.2
   H2O + Phosphate monoester → Phosphate + Alcohol + H+  (cytosol)

134. thiol-containing-reductant:hydroperoxide oxidoreductase, EC 1.11.1.15
   H2O + Alcohol + R-S-S-R → 2 RSH + ROOH  (cytosol)

135. thiol-containing-reductant:hydroperoxide oxidoreductase, EC 1.11.1.15
   2 RSH + ROOH ⇌ H2O + ROH + R-S-S-R  (cytosol)

136. (S)-2-Hydroxy-acid:oxygen 2-oxidoreductase, EC 1.1.3.15
   O2 + (S)-2-Hydroxyacid → H2O2 + 2-Oxo acid  (cytosol)

137. triacylglycerol acylhydrolase, EC 3.1.1.3, 3.1.1.34, 3.1.1.79
   H2O + Triglyceride → Carboxylic acid + H+ + 1,2-Diacyl-sn-glycerol  (cytosol)

138. 1,2-Diacyl-sn-glycerol acylhydrolase, EC 3.1.1.3
   H2O + 1,2-Diacyl-sn-glycerol → Carboxylic acid + H+ + 2-Glyceride  (cytosol)

139. NADH:ubiquinone oxidoreductase, EC 1.6.5.3
   NADH + H+ + Q → NAD + QH2  (cytosol)

140. rxn06285, EC 2.1.1.72
   S-Adenosyl-L-methionine + DNA adenine → S-Adenosyl-homocysteine + H+ + DNA 6-methylaminopurine  (cytosol)

141. uroporphyrinogen methyltransferase, EC 2.1.1.107
   2 S-Adenosyl-L-methionine + UroporphyrinogenIII ⇌ 2 S-Adenosyl-homocysteine + 4 H+ + Sirohydrochlorin  (cytosol)

142. sirohydrochlorin ferrochelatase
   Fe2+ + Sirohydrochlorin ⇌ 2 H+ + Siroheme  (cytosol)

143. tRNA-uridine uracilmutase, EC 5.4.99.12
   tRNA uridine → tRNA pseudouridine  (cytosol)

144. alpha-L-fucoside fucohydrolase, EC 3.2.1.51
   H2O + alpha-L-Fucoside → Alcohol + L-Fucose  (cytosol)

145. ADP-D-ribosyl-[dinitrogen reductase] ADPribosylhydrolase, EC 3.2.2.24
   H2O + ADP-D-ribosyl-[dinitrogen reductase] ⇌ ADP-D-ribose + [Dinitrogen reductase]  (cytosol)

146. rxn06394, EC 3.2.1.18
   H2O + GM3 → Neu5Ac + LacCer  (cytosol)

147. tRNA-guanine:queuine tRNA-ribosyltransferase, EC 2.4.2.29
   Base Q + tRNA guanine → H+ + Guanine + tRNA queuine  (cytosol)

148. UDPglucose:poly(glycerol-phosphate) alpha-D-glucosyltransferase, EC 2.4.1.52
   UDP-glucose + (Glycerophosphate)n ⇌ UDP + alpha-D-Glucosylpoly(glycerol phosphate)  (cytosol)

149. S-(2-Hydroxyacyl)glutathione hydrolase, EC 3.1.2.6
   H2O + S-(2-Hydroxyacyl)glutathione → GSH + 2-Hydroxy carboxylate  (cytosol)

150. arsenate reductase, EC 1.20.4.1
   2 GSH + 2 H+ + Arsenate ⇌ H2O + Oxidized glutathione + Arsenite  (cytosol)

151. Aminoacyl-tRNA aminoacylhydrolase, EC 3.1.1.29
   H2O + N-Substituted aminoacyl-tRNA → H+ + tRNA + N-Substituted amino acid  (cytosol)

152. UDP-N-acetyl-D-glucosamine:N-acetyl-D-glucosaminyl diphosphodolichol, EC 2.4.1.141
   UDP-N-acetylglucosamine + N-Acetyl-D-glucosaminyldiphosphodolichol ⇌ UDP + Chitobiosyldiphosphodolichol  (cytosol)

153. Biotin:apo-[acetyl-CoA:carbondioxide ligase (ADP-forming)] ligase, EC 6.3.4.15
   ATP + H+ + BIOT + Apo-[acetyl-CoA carboxylase] → PPi + AMP + Holo-[acetyl-CoA carboxylase]  (cytosol)

154. rxn06760, EC 3.2.1.18
   H2O + GD1a → Neu5Ac + GM1  (cytosol)

155. D-Galactosyl-N-acetyl-D-galactosaminyl-(N-acetylneuraminyl)-D-, EC 3.2.1.23
   H2O + GM1 → Galactose + GM2  (cytosol)

156. rxn06752, EC 3.2.1.18
   H2O + GM2 → Neu5Ac + GA2  (cytosol)

157. Formate acetyltransferase-glycine, EC 1.97.1.4
   S-Adenosyl-L-methionine + Dihydroflavodoxin + [Formate C-acetyltransferase]-glycine ⇌ L-Methionine + 5'-Deoxyadenosine + Flavodoxin semiquinone + [Formate C-acetyltransferase]-glycin-2-yl radical  (cytosol)

158. L-methionine:thioredoxin-disulfide S-oxidoreductase, EC 1.8.4.11, 1.8.4.13
   H2O + L-Methionine + trdox ⇌ trdrd + L-Methionine (S)-S-oxide  (cytosol)

159. peptide-L-methionine:thioredoxin-disulfide S-oxidoreductase, EC 1.8.4.11
   H2O + trdox + Peptide-L-methionine ⇌ trdrd + Peptide-L-methionine (S)-S-oxide  (cytosol)

160. 2'-Deoxyribonucleoside triphosphate:oxydized-thioredoxin, EC 1.17.4.2
   Ribonucleoside triphosphate + trdrd → H2O + 2'-Deoxyribonucleoside triphosphate + trdox  (cytosol)

161. peptide-methionine:thioredoxin-disulfide S-oxidoreductase, EC 1.8.4.12
   H2O + trdox + Peptide-L-methionine ⇌ trdrd + Peptide-L-methionine (R)-S-oxide  (cytosol)

162. rxn06889, EC 1.1.1.1
   cis-3-Chloro-2-propene-1-ol → 2 H+ + cis-3-Chloroallyl aldehyde  (cytosol)

163. Formyl-L-methionyl peptide amidohydrolase, EC 3.5.1.88
   H2O + Formyl-L-methionyl peptide ⇌ Formate + H+ + Methionyl peptide  (cytosol)

164. rubredoxin:superoxide oxidoreductase, EC 1.15.1.2
   2 H+ + O2- + Reduced rubredoxin ⇌ H2O2 + Oxidized rubredoxin  (cytosol)

165. rxn07056, EC 3.5.1.1, 3.5.1.2, 3.5.1.3, 3.5.1.4, 3.5.1.5, 3.5.1.6, 3.5.1.12, 3.5.1.19, 3.5.1.20, 3.5.1.29, 3.5.1.30, 3.5.1.35, 3.5.1.38, 3.5.1.42, 3.5.1.43, 3.5.1.44
   H2O + Amide → NH3 + Carboxylic acid  (cytosol)

166. rxn07846, EC 4.6.1.-
   2 GTP ⇌ 2 PPi + cdiGMP  (cytosol)

167. 3-oxoacyl-[acyl-carrier-protein] reductase (n-C12:1), EC 1.1.1.100
   NADPH + H+ + 3-oxo-cis-dodec-5-enoyl-[acyl-carrier protein] → NADP + (R)-3-hydroxy-cis-dodec-5-enoyl-[acyl-carrier protein]  (cytosol)

168. 3-oxoacyl-[acyl-carrier-protein] reductase (n-C14:1), EC 1.1.1.100
   NADPH + H+ + 3-oxo-cis-myristol-7-eoyl-[acyl-carrier protein] → NADP + (R)-3-hydroxy-cis-myristol-7-eoyl-[acyl-carrier protein]  (cytosol)

169. 3-oxoacyl-[acyl-carrier-protein] reductase (n-C16:1), EC 1.1.1.100
   NADPH + H+ + 3-oxo-cis-palm-9-eoyl-[acyl-carrier protein] → NADP + (R)-3-hydroxy-cis-palm-9-eoyl-[acyl-carrier protein]  (cytosol)

170. 3-oxoacyl-[acyl-carrier-protein] reductase (n-C18:0), EC 1.1.1.100
   NADPH + H+ + 3-Oxooctadecanoyl-[acyl-carrier protein] → NADP + R-3-Hydroxyoctadecanoyl-acyl-carrierprotein-  (cytosol)

171. 3-oxoacyl-[acyl-carrier-protein] reductase (n-C18:1), EC 1.1.1.100
   NADPH + H+ + 3-oxo-cis-vacc-11-enoyl-[acyl-carrier protein] → NADP + (R)-3-hydroxy-cis-vacc-11-enoyl-[acyl-carrier protein]  (cytosol)

172. 3-oxoacyl-[acyl-carrier-protein] reductase (n-C4:0), EC 1.1.1.100
   NADPH + H+ + Acetoacetyl-ACP → NADP + (R)-3-Hydroxyacyl-[acyl-carrier protein]  (cytosol)

173. N-acetyl-D-galactosamine 1-phosphatase (periplasm), EC 3.1.3.10
   H2O + N-Acetyl-D-galactosamine 1-phosphate → Phosphate + H+ + N-Acetyl-D-chondrosamine  (cytosol)

174. N-acetyl-D-glucosamine 1-phosphatase (periplasm), EC 3.1.3.10
   H2O + N-Acetyl-D-glucosamine1-phosphate → Phosphate + H+ + N-Acetyl-D-glucosamine  (cytosol)

175. 1-tetradecanoyl-sn-glycerol 3-phosphate O-acyltransferase (n-C12:0), EC 2.3.1.51
   Dodecanoyl-ACP + 1-dodecanoyl-sn-glycerol 3-phosphate → ACP + 1,2-didodecanoyl-sn-glycerol 3-phosphate  (cytosol)

176. 1-tetradec-7-enoyl-sn-glycerol 3-phosphate O-acyltransferase (n-C14:1), EC 2.3.1.51
   Tetradecenoyl-ACP + 1-tetradec-7-enoyl-sn-glycerol 3-phosphate ⇌ ACP + 1,2-ditetradec-7-enoyl-sn-glycerol 3-phosphate  (cytosol)

177. 1-octadec-7-enoyl-sn-glycerol 3-phosphate O-acyltransferase (n-C18:1), EC 2.3.1.51
   Octadecenoyl-ACP + 1-octadec-11-enoyl-sn-glycerol 3-phosphate ⇌ ACP + 1,2-dioctadec-11-enoyl-sn-glycerol 3-phosphate  (cytosol)

178. 1-tetradecanoyl-sn-glycerol 3-phosphate O-acyltransferase (n-C14:0), EC 2.3.1.51
   Myristoyl-ACP + 1-tetradecanoyl-sn-glycerol 3-phosphate → ACP + 1,2-ditetradecanoyl-sn-glycerol 3-phosphate  (cytosol)

179. 1-hexadecanoyl-sn-glycerol 3-phosphate O-acyltransferase (n-C16:0), EC 2.3.1.51
   Palmitoyl-ACP + 1-hexadecanoyl-sn-glycerol 3-phosphate → ACP + 1,2-dihexadecanoyl-sn-glycerol 3-phosphate  (cytosol)

180. 1-hexadec-7-enoyl-sn-glycerol 3-phosphate O-acyltransferase (n-C16:1), EC 2.3.1.51
   Hexadecenoyl-ACP + 1-hexadec-9-enoyl-sn-glycerol 3-phosphate → ACP + 1,2-dihexadec-9-enoyl-sn-glycerol 3-phosphate  (cytosol)

181. 1-octadecanoyl-sn-glycerol 3-phosphate O-acyltransferase (n-C18:0), EC 2.3.1.51
   Octadecanoyl-ACP + 1-octadecanoyl-sn-glycerol 3-phosphate → ACP + 1,2-dioctadecanoyl-sn-glycerol 3-phosphate  (cytosol)

182. diacylglycerol kinase (n-C12:0), EC 2.7.1.107
   ATP + 1,2-Diacyl-sn-glycerol didodecanoyl → ADP + 1,2-didodecanoyl-sn-glycerol 3-phosphate  (cytosol)

183. diacylglycerol kinase (n-C14:0), EC 2.7.1.107
   ATP + 1,2-Diacyl-sn-glycerol ditetradecanoyl → ADP + 1,2-ditetradecanoyl-sn-glycerol 3-phosphate  (cytosol)

184. diacylglycerol kinase (n-C14:1), EC 2.7.1.107
   ATP + 1,2-Diacyl-sn-glycerol ditetradec-7-enoyl → ADP + 1,2-ditetradec-7-enoyl-sn-glycerol 3-phosphate  (cytosol)

185. diacylglycerol kinase (n-C16:0), EC 2.7.1.107
   ATP + 1,2-Diacyl-sn-glycerol dihexadecanoyl → ADP + 1,2-dihexadecanoyl-sn-glycerol 3-phosphate  (cytosol)

186. diacylglycerol kinase (n-C16:1), EC 2.7.1.107
   ATP + 1,2-Diacyl-sn-glycerol dihexadec-9-enoyl → ADP + 1,2-dihexadec-9-enoyl-sn-glycerol 3-phosphate  (cytosol)

187. diacylglycerol kinase (n-C18:0), EC 2.7.1.107
   ATP + 1,2-Diacyl-sn-glycerol dioctadecanoyl → ADP + 1,2-dioctadecanoyl-sn-glycerol 3-phosphate  (cytosol)

188. diacylglycerol kinase (n-C18:1), EC 2.7.1.107
   ATP + 1,2-Diacyl-sn-glycerol dioctadec-11-enoyl → ADP + 1,2-dioctadec-11-enoyl-sn-glycerol 3-phosphate  (cytosol)

189. fatty-acid-CoA ligase (decanoate transport via vectoral Co-A coupling), EC 6.2.1.3
   ATP + CoA + H+ + Decanoate → PPi + AMP + Decanoyl-CoA  (cytosol)

190. fatty-acid-CoA ligase (dodecanoate transport via vectoral Co-A coupling), EC 6.2.1.3
   ATP + CoA + H+ + ddca → PPi + AMP + Lauroyl-CoA  (cytosol)

191. fatty-acid-CoA ligase (tetradecenoate transport via vectoral Co-A coupling), EC 6.2.1.3
   ATP + CoA + H+ + tetradecenoate → PPi + AMP + Tetradecenoyl-CoA  (cytosol)

192. fatty-acid-CoA ligase (hexadecenoate transport via vectoral Co-A coupling), EC 6.2.1.3
   ATP + CoA + H+ + hexadecenoate → PPi + AMP + Hexadecenoyl-CoA  (cytosol)

193. fatty-acid-CoA ligase (octadecanoate transport via vectoral Co-A coupling), EC 6.2.1.3
   ATP + CoA + H+ + ocdca → PPi + AMP + strcoa  (cytosol)

194. stearoyl-1-acylglycerol-3-phosphate O-acyltransferase, EC 2.3.1.51
   strcoa + 1-octadecanoyl-sn-glycerol 3-phosphate → CoA + 1,2-dioctadecanoyl-sn-glycerol 3-phosphate  (cytosol)

195. fatty-acid-CoA ligase (octadecenoate transport via vectoral Co-A coupling), EC 6.2.1.3
   ATP + CoA + H+ + octadecenoate → PPi + AMP + Octadecenoyl-CoA  (cytosol)

196. fatty-acid-CoA ligase (hexanoate transport via vectoral Co-A coupling), EC 6.2.1.3
   ATP + CoA + H+ + Hexanoate → PPi + AMP + Hexanoyl-CoA  (cytosol)

197. fatty-acid-CoA ligase (octanoate transport via vectoral Co-A coupling), EC 6.2.1.3
   ATP + CoA + H+ + octanoate → PPi + AMP + Octanoyl-CoA  (cytosol)

198. D-galactose 1-phosphatase, EC 3.1.3.10
   H2O + D-Galactose 1-phosphate → Phosphate + H+ + Galactose  (cytosol)

199. Lysyl-tRNA synthetase, EC 6.1.1.6
   ATP + L-Lysine + H+ + tRNA(Lys) → PPi + AMP + L-Lysine-tRNA (Lys)  (cytosol)

200. murein L,D-carboxypeptidase (murein5px4p) (periplasm), EC 3.4.17.13
   H2O + two disacharide linked murein units, pentapeptide crosslinked tetrapeptide (A2pm->D-ala) (middle of chain) ⇌ Ala-Ala + two disacharide linked murein units, tripeptide crosslinked tetrapeptide (A2pm->D-ala) (middle of chain)  (cytosol)

201. murein L,D-carboxypeptidase (murein5p5p) (periplasm), EC 3.4.17.13
   H2O + two linked disacharide pentapeptide murein units (uncrosslinked, middle of chain) ⇌ Ala-Ala + two linked disacharide pentapeptide and tripeptide murein units (uncrosslinked, middle of chain)  (cytosol)

202. murein L,D-carboxypeptidase (murein5px3p) (periplasm), EC 3.4.17.13
   H2O + two disacharide linked murein units, pentapeptide corsslinked tripeptide (A2pm->A2pm) (middle of chain) ⇌ Ala-Ala + two disacharide linked murein units, tripeptide crosslinked tripeptide (A2pm->A2pm) (middle of chain)  (cytosol)

203. Nucleoside triphosphate tripolyhydrolase, EC 3.1.5.1
   H2O + GTP → H+ + Guanosine + Triphosphate  (cytosol)

204. polyphosphate kinase, EC 2.7.4.1
   ATP + Phosphate + H+ ⇌ ADP + PPi  (cytosol)

205. fatty-acid--CoA ligase (n-C26:0), peroxisomal, EC 6.2.1.3
   ATP + CoA + H+ + hexacosanoate → PPi + AMP + Hexacosanoyl-CoA  (cytosol)

206. fatty-acid--CoA ligase (n-C24:0), peroxisomal, EC 6.2.1.3
   ATP + CoA + H+ + tetracosanoate → PPi + AMP + Lignoceroyl-CoA  (cytosol)

207. fatty-acid--CoA ligase (octadecynoate), EC 6.2.1.3
   ATP + CoA + H+ + octadecynoate → PPi + AMP + Octadecynoyl-CoA  (cytosol)

208. 4-amino-5-hydroxymethyl-2-methylpyrimidine synthetase
   AIR → Phosphate + Glycolaldehyde + Toxopyrimidine  (cytosol)

209. alpha-amylase, EC 3.2.1.1
   Starch ⇌ Dextrin  (cytosol)

210. xylan 1,4-beta-xylosidase, EC 3.2.1.37
   H2O + 1,4-beta-D-Xylan ⇌ Xylose  (cytosol)

211. fatty-acid--CoA ligase (Iso-C16:1), EC 6.2.1.3
   ATP + CoA + Fatty acid (Iso-C16:1) → PPi + AMP + Iso-C16:1 CoA  (cytosol)

212. fatty-acid--CoA ligase (anteiso-C17:1), EC 6.2.1.3
   ATP + CoA + Fatty acid (Anteiso-C17:1) → PPi + AMP + Anteiso-C17:1 CoA  (cytosol)

213. fatty-acid--CoA ligase (Iso-C17:1), EC 6.2.1.3
   ATP + CoA + Fatty acid (Iso-C17:1) → PPi + AMP + Iso-C17:1 CoA  (cytosol)

214. dCMP deaminase (CMP), EC 3.5.4.12
   H2O + CMP + H+ → NH3 + UMP  (cytosol)

215. NAD kinase (GTP), EC 2.7.1.23
   NAD + GTP → NADP + GDP  (cytosol)

216. NAD kinase (dGTP), EC 2.7.1.23
   NAD + dGTP → NADP + dGDP  (cytosol)

217. NAD kinase (dTTP), EC 2.7.1.23
   NAD + TTP → NADP + dTDP  (cytosol)

218. CDP-glycerol:poly(glycerophosphate) glycerophosphotransferase, EC 2.7.8.12
   45 CDPglycerol + N-Acetyl-beta-D-mannosaminyl-1,4-N-acetyl-D- glucosaminyldiphosphoundecaprenol → 45 CMP + Prenol-45n teichoic acid  (cytosol)

219. Poly(glycerol-phosphate) alpha-glucosyltransferase, EC 2.4.1.52
   45 UDP-glucose + Prenol-45n teichoic acid → 45 UDP + Prenol-45n teichoic acid-glucose substituted  (cytosol)

220. palmitoyl-1-acylglycerol-3-phosphate O-acyltransferase, EC 2.3.1.51
   Palmitoyl-CoA + 1-hexadecanoyl-sn-glycerol 3-phosphate → CoA + 1,2-dihexadecanoyl-sn-glycerol 3-phosphate  (cytosol)

221. myristoyl-1-acylglycerol-3-phosphate O-acyltransferase, EC 2.3.1.51
   Myristoyl-CoA + 1-tetradecanoyl-sn-glycerol 3-phosphate → CoA + 1,2-ditetradecanoyl-sn-glycerol 3-phosphate  (cytosol)

222. isoheptadecanoyl-Diacylglycerol kinase, EC 2.7.1.107
   ATP + 1,2-Diisoheptadecanoyl-sn-glycerol → ADP + 1,2-diisoheptadecanoyl-sn-glycerol 3-phosphate  (cytosol)

223. anteisoheptadecanoyl-Diacylglycerol kinase, EC 2.7.1.107
   ATP + 1,2-Dianteisoheptadecanoyl-sn-glycerol → ADP + 1,2-dianteisoheptadecanoyl-sn-glycerol 3-phosphate  (cytosol)

224. isotetradecanoyl-Diacylglycerol kinase, EC 2.7.1.107
   ATP + 1,2-Diisotetradecanoyl-sn-glycerol → ADP + 1,2-diisotetradecanoyl-sn-glycerol 3-phosphate  (cytosol)

225. isopentadecanoyl-Diacylglycerol kinase, EC 2.7.1.107
   ATP + 1,2-Diisopentadecanoyl-sn-glycerol → ADP + 1,2-diisopentadecanoyl-sn-glycerol 3-phosphate  (cytosol)

226. anteisopentadecanoyl-Diacylglycerol kinase, EC 2.7.1.107
   ATP + 1,2-Dianteisopentadecanoyl-sn-glycerol → ADP + 1,2-dianteisopentadecanoyl-sn-glycerol 3-phosphate  (cytosol)

227. isohexadecanoyl-Diacylglycerol kinase, EC 2.7.1.107
   ATP + 1,2-Diisohexadecanoyl-sn-glycerol → ADP + 1,2-diisohexadecanoyl-sn-glycerol 3-phosphate  (cytosol)

228. palmitoyl-lipoteichoic acid synthesis (n=24), linked, unsubstituted, EC 2.7.8.12
   24 CDPglycerol + Diglucosyl-1,2 dipalmitoylglycerol → 24 CMP + Palmitoyllipoteichoic acid (n=24), linked, unsubstituted  (cytosol)

229. palmitoyl-lipoteichoic acid synthesis (n=24), linked, glucose substituted, EC 2.4.1.52
   24 UDP-glucose + Palmitoyllipoteichoic acid (n=24), linked, unsubstituted → 24 UDP + Palmitoyllipoteichoic acid (n=24), linked, glucose substituted  (cytosol)

230. myristoyl-lipoteichoic acid synthesis (n=24), linked, unsubstituted, EC 2.7.8.12
   24 CDPglycerol + Diglucosyl-1,2 dimyristoylglycerol → 24 CMP + Myristoyllipoteichoic acid (n=24), linked, unsubstituted  (cytosol)

231. myristoyl-lipoteichoic acid synthesis (n=24), linked, glucose substituted, EC 2.4.1.52
   24 UDP-glucose + Myristoyllipoteichoic acid (n=24), linked, unsubstituted → 24 UDP + Myristoyllipoteichoic acid (n=24), linked, glucose substituted  (cytosol)

232. stearoyl-lipoteichoic acid synthesis (n=24), linked, unsubstituted, EC 2.7.8.12
   24 CDPglycerol + Diglucosyl-1,2 distearoylglycerol → 24 CMP + Stearoyllipoteichoic acid (n=24), linked, unsubstituted  (cytosol)

233. stearoyl-lipoteichoic acid synthesis (n=24), linked, glucose substituted, EC 2.4.1.52
   24 UDP-glucose + Stearoyllipoteichoic acid (n=24), linked, unsubstituted → 24 UDP + Stearoyllipoteichoic acid (n=24), linked, glucose substituted  (cytosol)

234. isoheptadecanoyl-lipoteichoic acid synthesis (n=24), linked, unsubstituted, EC 2.7.8.12
   24 CDPglycerol + Diglucosyl-1,2 diisoheptadecanoylglycerol → 24 CMP + Isoheptadecanoyllipoteichoic acid (n=24), linked, unsubstituted  (cytosol)

235. isoheptadecanoyl-lipoteichoic acid synthesis (n=24), linked, glucose substituted, EC 2.4.1.52
   24 UDP-glucose + Isoheptadecanoyllipoteichoic acid (n=24), linked, unsubstituted → 24 UDP + Isoheptadecanoyllipoteichoic acid (n=24), linked, glucose substituted  (cytosol)

236. anteisoheptadecanoyl-lipoteichoic acid synthesis (n=24), linked, unsubstituted, EC 2.7.8.12
   24 CDPglycerol + Diglucosyl-1,2 dianteisoheptadecanoylglycerol → 24 CMP + Anteisoheptadecanoyllipoteichoic acid (n=24), linked, unsubstituted  (cytosol)

237. anteisoheptadecanoyl-lipoteichoic acid synthesis (n=24), linked, glucose substituted, EC 2.4.1.52
   24 UDP-glucose + Anteisoheptadecanoyllipoteichoic acid (n=24), linked, unsubstituted → 24 UDP + Anteisoheptadecanoyllipoteichoic acid (n=24), linked, glucose substituted  (cytosol)

238. isotetradecanoyl-lipoteichoic acid synthesis (n=24), linked, unsubstituted, EC 2.7.8.12
   24 CDPglycerol + Diglucosyl-1,2 diisotetradecanoylglycerol → 24 CMP + Isotetradecanoyllipoteichoic acid (n=24), linked, unsubstituted  (cytosol)

239. isotetradecanoyl-lipoteichoic acid synthesis (n=24), linked, glucose substituted, EC 2.4.1.52
   24 UDP-glucose + Isotetradecanoyllipoteichoic acid (n=24), linked, unsubstituted → 24 UDP + Isotetradecanoyllipoteichoic acid (n=24), linked, glucose substituted  (cytosol)

240. isopentadecanoyl-lipoteichoic acid synthesis (n=24), linked, unsubstituted, EC 2.7.8.12
   24 CDPglycerol + Diglucosyl-1,2 diisopentadecanoylglycerol → 24 CMP + Isopentadecanoyllipoteichoic acid (n=24), linked, unsubstituted  (cytosol)

241. isopentadecanoyl-lipoteichoic acid synthesis (n=24), linked, glucose substituted, EC 2.4.1.52
   24 UDP-glucose + Isopentadecanoyllipoteichoic acid (n=24), linked, unsubstituted → 24 UDP + Isopentadecanoyllipoteichoic acid (n=24), linked, glucose substituted  (cytosol)

242. anteisopentadecanoyl-lipoteichoic acid synthesis (n=24), linked, unsubstituted, EC 2.7.8.12
   24 CDPglycerol + Diglucosyl-1,2 dianteisopentadecanoylglycerol → 24 CMP + Anteisopentadecanoyllipoteichoic acid (n=24), linked, unsubstituted  (cytosol)

243. anteisopentadecanoyl-lipoteichoic acid synthesis (n=24), linked, glucose substituted, EC 2.4.1.52
   24 UDP-glucose + Anteisopentadecanoyllipoteichoic acid (n=24), linked, unsubstituted → 24 UDP + Anteisopentadecanoyllipoteichoic acid (n=24), linked, glucose substituted  (cytosol)

244. isohexadecanoyl-lipoteichoic acid synthesis (n=24), linked, unsubstituted, EC 2.7.8.12
   24 CDPglycerol + Diglucosyl-1,2 diisohexadecanoylglycerol → 24 CMP + Isohexadecanoyllipoteichoic acid (n=24), linked, unsubstituted  (cytosol)

245. isohexadecanoyl-lipoteichoic acid synthesis (n=24), linked, glucose substituted, EC 2.4.1.52
   24 UDP-glucose + Isohexadecanoyllipoteichoic acid (n=24), linked, unsubstituted → 24 UDP + Isohexadecanoyllipoteichoic acid (n=24), linked, glucose substituted  (cytosol)

246. fatty-acid--CoA ligase (Iso-C14:0), EC 6.2.1.3
   ATP + CoA + H+ + fa1 → PPi + AMP + Iso-C14:0 CoA  (cytosol)

247. fatty-acid--CoA ligase (anteiso-C15:0), EC 6.2.1.3
   ATP + CoA + H+ + fa4 → PPi + AMP + Anteiso-C15:0 CoA  (cytosol)

248. fatty-acid--CoA ligase (Iso-C15:0), EC 6.2.1.3
   ATP + CoA + H+ + fa3 → PPi + AMP + Iso-C15:0 CoA  (cytosol)

249. fatty-acid--CoA ligase (Iso-C16:0), EC 6.2.1.3
   ATP + CoA + H+ + fa6 → PPi + AMP + Iso-C16:0 CoA  (cytosol)

250. fatty-acid--CoA ligase (anteiso-C17:0), EC 6.2.1.3
   ATP + CoA + H+ + fa12 → PPi + AMP + Anteiso-C17:0 CoA  (cytosol)

251. fatty-acid--CoA ligase (Iso-C17:0), EC 6.2.1.3
   ATP + CoA + H+ + fa11 → PPi + AMP + Iso-C17:0 CoA  (cytosol)

252. S-Adenosyl-L-methionine:tRNA (guanine-N1-)-methyltransferase, EC 2.1.1.31
   S-Adenosyl-L-methionine + tRNA guanine → S-Adenosyl-homocysteine + H+ + tRNA containing N1-methylguanine  (cytosol)

253. S-Adenosyl-L-methionine:tRNA (guanine-N7-)-methyltransferase, EC 2.1.1.33
   S-Adenosyl-L-methionine + tRNA guanine → S-Adenosyl-homocysteine + tRNA containing N7-methylguanine  (cytosol)

254. ferrochelatase
   Fe2+ + Protoporphyrin ⇌ Heme + 2 H+  (cytosol)

255. 3-Hydroxybutyryl-CoA-hydratase
   H2O + Crotonyl-CoA ⇌ 3-Hydroxybutyryl-CoA  (cytosol)

256. 3-Hydroxybutyryl-CoA-reductase
   NAD + 3-Hydroxybutyryl-CoA ⇌ NADH + H+ + Acetoacetyl-CoA  (cytosol)

257. Peptidoglycan subunit synthesis
   2 Undecaprenyl-diphospho-N-acetylmuramoyl--N-acetylglucosamine-L-ala-D-glu-meso-2-6-diaminopimeloyl-D-ala-D-ala → 2 H+ + 2 Bactoprenyl diphosphate + two linked disacharide pentapeptide murein units (uncrosslinked, middle of chain)  (cytosol)

258. [enzyme]-S-sulfanylcysteine:tRNA-uridine sulfurtransferase(ATP-hydrolysing), EC 2.8.1.4
   ATP + tRNA uridine + C15812 ⇌ PPi + AMP + C15811 + tRNA containing s2U  (cytosol)

259. ATP:[protein]-L-tyrosine O-phosphotransferase (receptor-type), EC 2.7.10.1, 2.7.10.2, 2.7.12.1, 2.7.12.2
   ATP + Protein tyrosine → ADP + Protein tyrosine phosphate  (cytosol)

260. Protein-tyrosine-phosphate phosphohydrolase, EC 3.1.3.48
   H2O + Protein tyrosine phosphate → Phosphate + H+ + Protein tyrosine  (cytosol)

261. S-Adenosyl-L-methionine:protein-L-glutamate O-methyltransferase, EC 2.1.1.80
   S-Adenosyl-L-methionine + Protein glutamate → S-Adenosyl-homocysteine + Protein glutamate methyl ester  (cytosol)

262. Protein-L-glutamate-O4-methyl-ester acylhydrolase, EC 3.1.1.61
   H2O + Protein glutamate methyl ester ⇌ H+ + Methanol + Protein glutamate  (cytosol)